UDP-alpha-D-glucuronate biosynthesis in Diaphorobacter ruginosibacter

Class: Nucleotide-sugar biosynthesis. Proteins placed by automatic annotation (unreviewed entries).

Sub-pathway: UDP-alpha-D-glucuronate from UDP-alpha-D-glucose
Step 1 of 1: UDP-glucose 6-dehydrogenase (EC 1.1.1.22). Genes: H9K76_17375 (A0A7G9RL33)
  UDP-alpha-D-glucose + 2 NAD(+) + H2O = UDP-alpha-D-glucuronate + 2 NADH + 3 H(+) [RHEA:23596]
